EMBL GEMs Leptolyngbya ohadii IS1: Pentose phosphate pathway
Organism: Leptolyngbya ohadii IS1
12 reactions and 13 genes.
The model file names no subsystems; reactions are grouped by the subsystem or pathway that their identifiers have in BiGG, VMH, KEGG or MetaCyc, so a group may be only a fragment of its pathway.

- NADP+ + Beta D glucose 6 phosphate => 6-phospho-D-glucono-1,5-lactone + H+ + NADPH in the cytosol. Beta-D-Glucose-6-phosphate NADP+ 1-oxoreductase (EC 1.1.1.49), encoded by WP_088890888.1.
- D-Glucose 6-phosphate + NADP+ <=> 6-phospho-D-glucono-1,5-lactone + H+ + NADPH in the cytosol. Glucose 6-phosphate dehydrogenase (EC 1.1.1.49), encoded by WP_088890888.1.
- 6-phospho-D-glucono-1,5-lactone + H2O => 6-Phospho-D-gluconate + H+ in the cytosol. 6-phosphogluconolactonase (EC 3.1.1.31), encoded by WP_088891947.1.
- 6-Phospho-D-gluconate + NADP+ => CO2 + NADPH + D-Ribulose 5-phosphate in the cytosol. Phosphogluconate dehydrogenase (EC 1.1.1.44), encoded by WP_088892185.1.
- D-Ribulose 5-phosphate <=> D-Xylulose 5-phosphate in the cytosol. Ribulose 5-phosphate 3-epimerase (EC 5.1.3.1), encoded by WP_088890330.1.
- Alpha-D-Ribose 5-phosphate + D-Xylulose 5-phosphate <=> Glyceraldehyde 3-phosphate + Sedoheptulose 7-phosphate in the cytosol. Transketolase (EC 2.2.1.1), encoded by WP_088892094.1 or WP_088892193.1 or WP_088893961.1.
- Glyceraldehyde 3-phosphate + Sedoheptulose 7-phosphate <=> D-Erythrose 4-phosphate + D-Fructose 6-phosphate in the cytosol. Transaldolase (EC 2.2.1.2), encoded by WP_088890889.1.
- Sedoheptulose 1,7-bisphosphate <=> Dihydroxyacetone phosphate + D-Erythrose 4-phosphate in the cytosol. Sedoheptulose 1,7-bisphosphate D-glyceraldehyde-3-phosphate-lyase (EC 4.1.2.13), encoded by WP_088894339.1.
- D-Erythrose 4-phosphate + D-Xylulose 5-phosphate <=> D-Fructose 6-phosphate + Glyceraldehyde 3-phosphate in the cytosol. Transketolase (EC 2.2.1.1), encoded by WP_088892094.1 or WP_088892193.1 or WP_088893961.1.
- ATP + Sedoheptulose 7-phosphate => ADP + H+ + Sedoheptulose 1,7-bisphosphate in the cytosol. Phosphofructokinase (s7p) (EC 2.7.1.11), encoded by WP_088892727.1.
- H2O + Sedoheptulose 1,7-bisphosphate => Phosphate + Sedoheptulose 7-phosphate in the cytosol. Sedoheptulose-bisphosphatase (EC 3.1.3.37), encoded by WP_088890890.1 or WP_088893427.1.
- Alpha-D-Ribose 5-phosphate <=> D-Ribulose 5-phosphate in the cytosol. Ribose-5-phosphate isomerase (EC 5.3.1.6), encoded by WP_088894288.1.

Genes: WP_088894339.1, WP_088890888.1, WP_088892185.1, WP_088892727.1, WP_088891947.1, WP_088890330.1, WP_088894288.1, WP_088890890.1, WP_088893427.1, WP_088890889.1, WP_088892094.1, WP_088892193.1, WP_088893961.1